Organism: Rattus norvegicus (translated from human by orthology)
Evidence: text mining, prediction, high-throughput screens or automatic expansion of pathway diagrams; not curated as such by hand

Text-mined or predicted regulation:
Sp1 (Transcription factor Sp1) induces transcription of [this gene product] [ExTRI, GEREDB; PMID 17927842, 19115260]
A6HB98 induces transcription of [this gene product] [ExTRI; PMID 8647842]
A6JXQ0 induces transcription of [this gene product] [ExTRI; PMID 8999843]
Gli2 represses transcription of [this gene product] [TFactS, DoRothEA confidence D; PMID 14691458]
Maz induces transcription of [this gene product] [ExTRI, GEREDB; PMID 17927842]
Zfp362 induces transcription of [this gene product] [ExTRI; PMID 19115260]
Transcription factors without a cited paper, each regulates transcription of [this gene product]: A0A8I5ZMQ8, Ets1, Foxa1, Foxp1, Gata3 [PAZAR, DoRothEA confidence D]

Target: Rnase2
Identifier: Q5WN11